Organism: Pseudocercospora fuligena. Proteins placed by automatic annotation (unreviewed entries).

Sub-pathway: L-alanine and anthranilate from L-kynurenine
Step 1 of 1: kynureninase (EC 3.7.1.3). Genes: BNA5 (HII31_09403, A0A8H6VF93)
  L-kynurenine + H2O = anthranilate + L-alanine + H(+) [RHEA:16813]
  3-hydroxy-L-kynurenine + H2O = 3-hydroxyanthranilate + L-alanine + H(+) [RHEA:25143]

Pathway: L-kynurenine degradation (amino-acid degradation) in Pseudocercospora fuligena.
